L-rhamnose degradation in Weizmannia acidilactici

Class: Carbohydrate degradation. Proteins placed by automatic annotation (unreviewed entries).

Sub-pathway: glycerone phosphate from L-rhamnose
Step 1 of 3: L-rhamnose isomerase (EC 5.3.1.14). Genes: rhaA (BpJC7_24470, A0A5J4JQ21)
  L-rhamnopyranose = L-rhamnulose [RHEA:23160]
Step 2 of 3: rhamnulokinase (EC 2.7.1.5). Genes: rhaB (BpJC7_24560, A0A5J4JGE7)
  L-rhamnulose + ATP = L-rhamnulose 1-phosphate + ADP + H(+) [RHEA:20117]
Step 3 of 3: rhamnulose-1-phosphate aldolase (EC 4.1.2.19). Genes: rhaD (BpJC7_24570, A0A5J4JQ31)
  L-rhamnulose 1-phosphate = (S)-lactaldehyde + dihydroxyacetone phosphate [RHEA:19689]
